FMN biosynthesis in Adlercreutzia hattorii

Class: Cofactor biosynthesis. Proteins placed by automatic annotation (unreviewed entries).

Sub-pathway: FMN from riboflavin (ATP route)
Step 1 of 1: riboflavin kinase (EC 2.7.1.26); FAD synthase (EC 2.7.7.2). Genes: ADCFC_12540 (A0A6F8SMK6)
  riboflavin + ATP = FMN + ADP + H(+) [RHEA:14357]
  FMN + ATP + H(+) = FAD + diphosphate [RHEA:17237]
